Organism: Crocodylus porosus. Proteins placed by automatic annotation (unreviewed entries).

Member: glycerone-phosphate O-acyltransferase (EC 2.3.1.42). Genes: GNPAT (A0A7M4FHX3)
  dihydroxyacetone phosphate + hexadecanoyl-CoA = 1-hexadecanoylglycerone 3-phosphate + CoA [RHEA:40715]
  dihydroxyacetone phosphate + an acyl-CoA = a 1-acylglycerone 3-phosphate + CoA [RHEA:17657]

Pathway: glycerophospholipid metabolism (membrane lipid metabolism) in Crocodylus porosus.
